Organism: Streptococcus equinus ATCC 700338. Proteins placed by automatic annotation (unreviewed entries).

Member: phosphatidylglycerol--prolipoprotein diacylglyceryl transferase (EC 2.5.1.145). Genes: lgt (HMPREF9319_1416, E0PEZ3)
  L-cysteinyl-[prolipoprotein] + a 1,2-diacyl-sn-glycero-3-phospho-(1'-sn-glycerol) = an S-1,2-diacyl-sn-glyceryl-L-cysteinyl-[prolipoprotein] + sn-glycerol 1-phosphate + H(+) [RHEA:56712]

Pathway: lipoprotein biosynthesis (diacylglyceryl transfer) (protein modification) in Streptococcus equinus ATCC 700338.
